A KEGG organism pathway
Organism: Chlamydia avium (Prokaryotes > Bacteria > Chlamydiota > Chlamydia)
Derived from the reference map by orthology, which does not show that the pathway is active here.

Genes
dnaQ (M832_01930): DNA polymerase III subunit epsilon [K02342; EC 2.7.7.7]
M832_08870: Exonuclease, DNA polymerase III, epsilon subunit family domain protein [K02342; EC 2.7.7.7]
dnaE (M832_08760): DNA polymerase III subunit alpha [K02337; EC 2.7.7.7]
dnaX (M832_01490): DNA polymerase III, subunit gamma and tau [K02343; EC 2.7.7.7]
M832_03230: DNA polymerase III, delta subunit [K02343; EC 2.7.7.7]
M832_02220: Uncharacterized protein [K02340; EC 2.7.7.7]
dnaN (M832_02540): DNA polymerase III subunit beta [K02338; EC 2.7.7.7]
dnaC (M832_09260): Replicative DNA helicase [K02314; EC 5.6.2.3]
M832_p00030: putative plasmid replicative DNA helicase [K02314; EC 5.6.2.3]
dnaG (M832_05960): DNA primase [K02316; EC 2.7.7.101]
ssb (M832_02180): Single-stranded DNA-binding protein [K03111]
rnhB (M832_04270): Ribonuclease HII [K03470; EC 3.1.26.4]
rnhC (M832_01140): Ribonuclease HIII [K03471; EC 3.1.26.4]
ligA (M832_03970): DNA ligase [K01972; EC 6.5.1.2]

This pathway is DNA replication - Chlamydia avium.
KEGG pathway cav03030
Class: Genetic Information Processing > Replication and repair
